Pyruvate metabolism in [Acidovorax] ebreus TPSY
Subsystem of KBase model GCF_000022305.1, a genome-scale metabolic model of [Acidovorax] ebreus TPSY. It holds 9 reactions and 14 genes.
The model file names no subsystems; reactions are grouped by the subsystem or pathway that their identifiers have in BiGG, VMH, KEGG or MetaCyc, so a group may be only a fragment of its pathway.

reaction | equation | compartment | EC | gene rule | PMID
rxn00251_c0: phosphate:oxaloacetate carboxy-lyase (adding phosphate;phosphoenolpyruvate-forming) | Phosphate + Oxaloacetate + H+ <-> H2O + CO2 + Phosphoenolpyruvate | cytosol | 4.1.1.31 | DTPSY_RS11915 | -
rxn01053_c0: (S)-lactaldehyde:NAD+ oxidoreductase | H2O + NAD + L-Lactaldehyde <-> NADH + 2 H+ + L-Lactate | cytosol | 1.2.1.-, 1.2.1.21, 1.2.1.22 | DTPSY_RS05210 | -
rxn00145_c0: (S)-Lactate:ferricytochrome-c 2-oxidoreductase | 2 Cytochrome c3+ + L-Lactate <-> Pyruvate + 2 H+ + 2 Cytochrome c2+ | cytosol | 1.1.2.3 | DTPSY_RS14075 and DTPSY_RS02615 and DTPSY_RS13285 | -
rxn00147_c0: ATP:pyruvate,water phosphotransferase | H2O + ATP + Pyruvate -> Phosphate + AMP + Phosphoenolpyruvate + 3 H+ | cytosol | 2.7.9.2 | DTPSY_RS16940 and DTPSY_RS11865 | -
rxn00227_c0: Acetyl phosphate phosphohydrolase | H2O + Acetylphosphate -> Phosphate + Acetate + H+ | cytosol | 3.6.1.7 | DTPSY_RS00045 | -
rxn01274_c0: (R)-S-Lactoylglutathione hydrolase | H2O + (R)-S-Lactoylglutathione -> GSH + H+ + D-Lactate | cytosol | 3.1.2.6 | DTPSY_RS09920 | -
rxn01834_c0: (R)-S-Lactoylglutathione methylglyoxal-lyase (isomerizing) | (R)-S-Lactoylglutathione <-> GSH + 2-Oxopropanal | cytosol | 4.4.1.5 | DTPSY_RS06750 and DTPSY_RS09395 | -
rxn00330_c0: acetyl-CoA:glyoxylate C-acetyltransferase (thioester-hydrolysing, carboxymethyl-forming) | H2O + Acetyl-CoA + Glyoxalate -> CoA + H+ + L-Malate | cytosol | 2.3.3.9, 4.1.3.2 | DTPSY_RS01620 | -
rxn00161_c0: (S)-Malate:NADP+ oxidoreductase(oxaloacetate-decarboxylating) | NADP + L-Malate -> NADPH + CO2 + Pyruvate | cytosol | 1.1.1.40 | DTPSY_RS05145 and DTPSY_RS17365 | -

Genes: DTPSY_RS16940, DTPSY_RS11865, DTPSY_RS11915, DTPSY_RS14075, DTPSY_RS02615, DTPSY_RS13285, DTPSY_RS05210, DTPSY_RS00045, DTPSY_RS05145, DTPSY_RS17365, DTPSY_RS09920, DTPSY_RS01620, DTPSY_RS06750, DTPSY_RS09395